# Terpenoid backbone biosynthesis - Thermococcus indicus
KEGG pathway tic00900
Organism: Thermococcus indicus (Prokaryotes > Archaea > Methanobacteriota > Thermococcus)
Genes are placed on KEGG's reference pathway by orthology. The organism may not use every step.
Class: Metabolism > Metabolism of terpenoids and polyketides

Terpenoids, also known as isoprenoids, are a large class of natural products consisting of isoprene (C5) units. There are two biosynthetic pathways, the mevalonate pathway and the non-mevalonate pathway or the MEP/DOXP pathway, for the terpenoid building blocks: isopentenyl diphosphate (IPP) and dimethylallyl diphosphate (DMAPP). The action of prenyltransferases then generates higher-order building blocks: geranyl diphosphate (GPP), farsenyl diphosphate (FPP), and geranylgeranyl diphosphate (GGPP), which are the precursors of monoterpenoids (C10), sesquiterpenoids (C15), and diterpenoids (C20), respectively. Condensation of these building blocks gives rise to the precursors of sterols (C30) and carotenoids (C40). The MEP/DOXP pathway is absent in higher animals and fungi, but in green plants the MEP/DOXP and mevalonate pathways co-exist in separate cellular compartments. The MEP/DOXP pathway, operating in the plastids, is responsible for the formation of essential oil monoterpenes and linalyl acetate, some sesquiterpenes, diterpenes, and carotenoids and phytol. The mevalonate pathway, operating in the cytosol, gives rise to triterpenes, sterols, and most sesquiterpenes.

C5 isoprenoid biosynthesis, mevalonate pathway, archaea (module M00849, complete in this genome)
1) Acetyl-CoA <=> Acetoacetyl-CoA. 2 Acetyl-CoA <=> CoA + Acetoacetyl-CoA (R00238, EC 2.3.1.9). Catalysed by acetyl-CoA C-acetyltransferase: FH039_10775.
2) Acetoacetyl-CoA + Acetyl-CoA => (S)-3-Hydroxy-3-methylglutaryl-CoA. (S)-3-Hydroxy-3-methylglutaryl-CoA + CoA <=> Acetyl-CoA + H2O + Acetoacetyl-CoA (R01978, EC 2.3.3.10). Catalysed by hydroxymethylglutaryl-CoA synthase: FH039_10770.
3) (S)-3-Hydroxy-3-methylglutaryl-CoA => (R)-Mevalonate. (R)-Mevalonate + CoA + 2 NADP+ <=> (S)-3-Hydroxy-3-methylglutaryl-CoA + 2 NADPH + 2 H+ (R02082, EC 1.1.1.34). Catalysed by hydroxymethylglutaryl-CoA reductase (NADPH): hmgA (FH039_05035).
4) (R)-Mevalonate => (R)-5-Phosphomevalonate. ATP + (R)-Mevalonate <=> ADP + (R)-5-Phosphomevalonate (R02245, EC 2.7.1.36). Catalysed by mevalonate kinase: FH039_03255.
5) (R)-5-Phosphomevalonate => trans-Anhydromevalonate 5-phosphate. (R)-5-Phosphomevalonate <=> trans-Anhydromevalonate 5-phosphate + H2O (R12894, EC 4.2.1.182). Catalysed by phosphomecalonate degydratase small subunit: FH039_05850; phosphomecalonate degydratase large subunit: FH039_05855.
6) trans-Anhydromevalonate 5-phosphate => Isopentenyl phosphate. trans-Anhydromevalonate 5-phosphate <=> Isopentenyl phosphate + CO2 (R12895, EC 4.1.1.126). Catalysed by flavin prenyltransferase: FH039_07240; anhydromevalonate phosphate decarboxylase: FH039_05000.
7) From the product of step 3: (R)-Mevalonate => (R)-Mevalonate 3-phosphate. Reaction R10779. No gene is listed for this step.
8) (R)-Mevalonate 3-phosphate => (R)-Mevalonate 3,5-bisphosphate. Reaction R10780. No gene is listed for this step.
9) (R)-Mevalonate 3,5-bisphosphate => Isopentenyl phosphate. Reaction R10781. No gene is listed for this step.
10) Isopentenyl phosphate => Isopentenyl diphosphate. ATP + Isopentenyl phosphate <=> ADP + Isopentenyl diphosphate (R10093, EC 2.7.4.26). Catalysed by isopentenyl phosphate kinase: FH039_03260.
11) Isopentenyl diphosphate <=> Dimethylallyl diphosphate (R01123, EC 5.3.3.2). Catalysed by isopentenyl-diphosphate Delta-isomerase: fni (FH039_03290).

C10-C20 isoprenoid biosynthesis, bacteria (module M00364, complete in this genome)
1) Dimethylallyl diphosphate + Isopentenyl diphosphate => Geranyl diphosphate. Dimethylallyl diphosphate + Isopentenyl diphosphate <=> Diphosphate + Geranyl diphosphate (R01658, EC 2.5.1.1). Catalysed by geranylgeranyl diphosphate synthase, type I: FH039_03305.
2) Geranyl diphosphate + Isopentenyl diphosphate => trans,trans-Farnesyl diphosphate. Geranyl diphosphate + Isopentenyl diphosphate <=> Diphosphate + trans,trans-Farnesyl diphosphate (R02003, EC 2.5.1.10). Catalysed by geranylgeranyl diphosphate synthase, type I: FH039_03305.
3) trans,trans-Farnesyl diphosphate + Isopentenyl diphosphate => Geranylgeranyl diphosphate. trans,trans-Farnesyl diphosphate + Isopentenyl diphosphate <=> Diphosphate + Geranylgeranyl diphosphate (R02061, EC 2.5.1.29). Catalysed by geranylgeranyl diphosphate synthase, type I: FH039_03305.

Further reactions
Geranylgeranyl diphosphate => tritrans,heptacis-Undecaprenyl diphosphate. Geranylgeranyl diphosphate + 7 Isopentenyl diphosphate <=> 7 Diphosphate + tritrans,heptacis-Undecaprenyl diphosphate (R09730, EC 2.5.1.89). Catalysed by tritrans,polycis-undecaprenyl-diphosphate synthase [geranylgeranyl-diphosphate specific]: uppS (FH039_04835).

Compounds on the reference map, across all species
Pyruvate; Acetyl-CoA; D-Glyceraldehyde 3-phosphate; Isopentenyl diphosphate; Dimethylallyl diphosphate; Acetoacetyl-CoA; Geranyl diphosphate; Geranylgeranyl diphosphate; (S)-3-Hydroxy-3-methylglutaryl-CoA; (R)-Mevalonate; trans,trans-Farnesyl diphosphate; (R)-5-Phosphomevalonate; (2E,6E)-Farnesol; (R)-5-Diphosphomevalonate; all-trans-Hexaprenyl diphosphate; cis-1,4-Polyisoprene; 2-trans,6-trans-Farnesal; all-trans-Nonaprenyl diphosphate; all-trans-Octaprenyl diphosphate; all-trans-Heptaprenyl diphosphate; Protein C-terminal S-farnesyl-L-cysteine; di-trans,poly-cis-Undecaprenyl diphosphate; Protein C-terminal S-farnesyl-L-cysteine methyl ester; Phytyl diphosphate; ditrans,polycis-Polyprenyl diphosphate; Polyprenol; 2-C-Methyl-D-erythritol 4-phosphate; 4-(Cytidine 5'-diphospho)-2-C-methyl-D-erythritol; 2-Phospho-4-(cytidine 5'-diphospho)-2-C-methyl-D-erythritol; 1-Deoxy-D-xylulose 5-phosphate; 2-C-Methyl-D-erythritol 2,4-cyclodiphosphate; 1-Hydroxy-2-methyl-2-butenyl 4-diphosphate; Isoprene; 2-cis,6-trans-Farnesyl diphosphate; all-trans-Decaprenyl diphosphate; trans,octacis-Decaprenyl diphosphate; Farnesylcysteine; 2-cis,6-cis-Farnesyl diphosphate; tritrans,heptacis-Undecaprenyl diphosphate; trans,polycis-Polyprenyl diphosphate; S-Farnesyl protein; trans,trans-Farnesyl phosphate; Isopentenyl phosphate; (R)-Mevalonate 3-phosphate; (R)-Mevalonate 3,5-bisphosphate; trans-Anhydromevalonate 5-phosphate

Modules complete in this genome
C10-C20 isoprenoid biosynthesis, bacteria (M00364)
C10-C20 isoprenoid biosynthesis, archaea (M00365)
C5 isoprenoid biosynthesis, mevalonate pathway, archaea (M00849)

Related pathways
Glycolysis / Gluconeogenesis; Cysteine and methionine metabolism
